A KEGG organism pathway
Organism: Tepidanaerobacter acetatoxydans Re1 (Prokaryotes > Bacteria > Clostridia > Tepidanaerobacter)
Projected from a reference pathway through KEGG orthologs, so not all of it need apply to this organism.
Only part of this genome's gene assignments is listed here.

## Interactions and regulation (reference wiring, genes placed by orthology)
  Key: -> activation, -| inhibition, => induced expression, =| repressed expression, --- binding, -+- dissociation, ..> indirect effect, -/- lost interaction, ... state change.
  TepiRe1_0316 [acrA] --- TepiRe1_0317 [acrB]

## Genes
  TepiRe1_0654: Cell wall hydrolase/autolysin [K01448; EC 3.5.1.28]
  TepiRe1_1116: Cell wall hydrolase/autolysin [K01448; EC 3.5.1.28]
  TepiRe1_2586: Cell wall hydrolase/autolysin [K01448; EC 3.5.1.28]
  TepiRe1_0316: Efflux transporter, RND family, MFP subunit [K03585]
  TepiRe1_1548: HtrA2 peptidase [K04771; EC 3.4.21.107]
  TepiRe1_0317: Acriflavin resistance protein [K18138]

Name of this pathway: Cationic antimicrobial peptide (CAMP) resistance - Tepidanaerobacter acetatoxydans Re1
KEGG pathway tae01503
Class: Human Diseases > Drug resistance: antimicrobial

Cationic antimicrobial peptides (CAMPs) play an important role in host defense against microbial infection and are key components of the innate immune response. These are found among all classes of life ranging from prokaryotes to humans. In addition to the natural peptides, thousands of synthetic variants have been produced. CAMPs weaken the integrity of the bacterial inner and outer membranes and subsequently kill bacterial cells. On the other hand, bacteria have developed a number of mechanisms against CAMPs. These resistance mechanisms include decreased affinity to CAMPs by substitution of anionic cell surface constituents with cationic molecules; biosynthesis and crosslinking of cell envelope components; external trapping mechanisms that bind or neutralize the CAMPs by direct secretion of proteins, or the release of CAMPs binding molecules from the host cell surface; membrane efflux pumps; and production of peptidases.
